One subsystem of EMBL GEMs Bradyrhizobium neotropicale BR 10247, a genome-scale metabolic model of Bradyrhizobium neotropicale BR 10247: 5 reactions and 4 genes.
The model file names no subsystems; reactions are grouped by the subsystem or pathway that their identifiers have in BiGG, VMH, KEGG or MetaCyc, so a group may be only a fragment of its pathway.

1. 3-hydroxyacyl-CoA dehydratase (3-hydroxyisobutyryl-CoA) (mitochondria), EC 4.2.1.17
   H2O + 2-Methylprop-2-enoyl-CoA → (S)-3-Hydroxyisobutyryl-CoA  (cytosol)

2. 2 Methylprop 2 enoyl CoA  2 Methylbut 2 enoyl CoA, EC 4.2.1.17
   H2O + Trans-2-Methylbut-2-enoyl-CoA ⇌ (S)-3-Hydroxy-2-methylbutyryl-CoA  (cytosol)
   Genes: WP_027552453.1 or WP_063681308.1

3. 3 hydroxyacyl CoA dehydrogenase  2 Methylacetoacetyl CoA, EC 1.1.1.35
   NAD+ + (S)-3-Hydroxy-2-methylbutyryl-CoA ⇌ H+ + NADH + 2-Methyl-3-acetoacetyl-CoA  (cytosol)

4. 2-Methylacetyl-CoA thiolase, EC 2.3.1.9
   CoA + 2-Methyl-3-acetoacetyl-CoA → Acetyl-CoA + Propanoyl-CoA  (cytosol)
   Genes: WP_027553388.1 or WP_063681290.1

5. 2-oxoisovalerate dehydrogenase (acylating; 3-methyl-2-oxopentanoate), EC 1.2.1.25
   (S)-3-Methyl-2-oxopentanoate + CoA + NAD+ → CO2 + NADH + 2-Methylbutanoyl-CoA  (cytosol)

Genes: WP_027552453.1, WP_063681308.1, WP_027553388.1, WP_063681290.1

Subsystem: Valine, leucine and isoleucine degradation